One subsystem of AGORA2 Roseburia intestinalis ERR1022474, a genome-scale metabolic model of Roseburia intestinalis ERR1022474, version 2.01: 4 reactions and 5 genes.

reaction | equation | compartment | EC | gene rule | PMID
Oxaloacetate Decarboxylase | H+ + Oxaloacetate -> CO2 + Pyruvate | cytosol | 1.1.1.38, 1.1.1.40, 4.1.1.-, 4.1.1.3 | (ERR1022474.contigs.RAST.CDS.3252 or ERR1022474.contigs.RAST.CDS.3254) or ERR1022474.contigs.RAST.CDS.3253 | -
ATP:(R)-Glycerate 3-Phosphotransferase Ec:2.7.1.31 | ATP + D-glycerate -> 3-Phospho-D-glycerate + ADP + H+ | cytosol | 2.7.1.31 | ERR1022474.contigs.RAST.CDS.2314 | -
Isocitrate:NADP+ Oxidoreductase (Decarboxylating) Ec:1.1.1.42 | Isocitrate + NADP+ <-> oxalatosuccinate(3-) + H+ + NADPH | cytosol | 1.1.1.42 | ERR1022474.contigs.RAST.CDS.3202 | -
Oxalosuccinate:NADP+ Oxidoreductase (Decarboxylating) Ec:1.1.1.42 | oxalatosuccinate(3-) + H+ -> 2-Oxoglutarate + CO2 | cytosol | 1.1.1.42 | ERR1022474.contigs.RAST.CDS.3202 | -

Genes: ERR1022474.contigs.RAST.CDS.3252, ERR1022474.contigs.RAST.CDS.3254, ERR1022474.contigs.RAST.CDS.3253, ERR1022474.contigs.RAST.CDS.3202, ERR1022474.contigs.RAST.CDS.2314

Subsystem: Unassigned